Upstream protein: Ccng1
Organism: Mus musculus (translated from human by orthology)
Modification: phosphorylation
Evidence: text mining, prediction, high-throughput screens or automatic expansion of pathway diagrams; not curated as such by hand; the effect may be indirect
Protein name: Cyclin-G1

Proteins and sites reported downstream:
Myc: Ser62 [RLIMS-P, Sparser; PMID 18408012]